detoxification of reactive carbonyls in chloroplasts

Organism: Zea mays
Source: CornCyc table of 20230103 (computationally predicted pathway/genome database)

Reaction steps:
1. acrolein + NADPH + H+ <=> allyl alcohol + NADP+ (EC 1.1.1.54; ALLYL-ALCOHOL-DEHYDROGENASE-RXN)
   no enzyme is linked to this step in the database
2. acrolein + NADPH + H+ => 1-propanal + NADP+ (EC 1.3.1; RXN-12281)
   enzyme: acrolein reductase, encoded by Zm00001eb152950
3. H+ + methylglyoxal + NADPH => hydroxyacetone + NADP+ (EC 1.1.1.21; RXN0-4281)
   enzyme: methylglyoxal reductase, encoded by Zm00001eb046850, Zm00001eb046870, Zm00001eb108670, Zm00001eb192490, Zm00001eb300950, Zm00001eb309910
4. (Z)-3-hexanal + NADPH + H+ => (Z)-hex-3-en-ol + NADP+ (EC 1.1.1; RXN-12300)
   enzyme: cis-3-hexenal reducatase, encoded by Zm00001eb046850, Zm00001eb046870, Zm00001eb108670, Zm00001eb192490, Zm00001eb300950, Zm00001eb309910
5. (E)-2-hexenal + NADPH + H+ => (E)-2-hexenol + NADP+ (EC 1.1.1.2; RXN-12299)
   enzyme: trans-2-hexenal reductase, encoded by Zm00001eb046850, Zm00001eb046870, Zm00001eb108670, Zm00001eb192490, Zm00001eb300950, Zm00001eb309910
6. (E)-2-pentenal + NADPH + H+ => (E)-2-pentenol + NADP+ (EC 1.1.1; RXN-12297)
   enzyme: trans-2-pentenal reductase, encoded by Zm00001eb046850, Zm00001eb046870, Zm00001eb108670, Zm00001eb192490, Zm00001eb300950, Zm00001eb309910
7. trans-4-hexen-3-one + NADPH + H+ => hexan-3-one + NADP+ (EC 1.3.1; RXN-12296)
   enzyme: trans-4-hexen-3-one reductase, encoded by Zm00001eb152950
8. pent-1-en-3-one + NADPH + H+ => 1-pentan-3-one + NADP+ (EC 1.3.1; RXN-12295)
   enzyme: 1-penten-3-one reductase, encoded by Zm00001eb152950
9. but-1-en-3-one + NADPH + H+ => butan-2-one + NADP+ (EC 1.3.1; RXN-12293)
   enzyme: but-1-en-3-one reductase, encoded by Zm00001eb152950
10. (Z)-but-2-enal + NADPH + H+ => 1-butanal + NADP+ (EC 1.3.1; RXN-12292)
   enzyme: crotonaldehyde redutase, encoded by Zm00001eb152950

Genes (7): Zm00001eb152950, Zm00001eb046850, Zm00001eb046870, Zm00001eb108670, Zm00001eb192490, Zm00001eb300950, Zm00001eb309910

Identifier: PWY-6786
Synonyms: detoxification of small reactive electrophile species in chloroplasts
Pathway class: Metabolic Clusters; Detoxification
Linked pathways: (Z)-3-hexanal -> lipid peroxidation; (E)-2-pentenal -> lipid peroxidation; pent-1-en-3-one -> lipid peroxidation; (E)-2-hexenal -> lipd peroxidation; trans-4-hexen-3-one -> lipid peroxidation; but-1-en-3-one -> lipid peroxidation; (Z)-but-2-enal -> lipid peroxidation; acrolein -> lipid peroxidation
Evidence in the reference record: author statement, experimental
References: PMID 21169366, 19616008

Summary (from the reference record of this pathway):
General Background Oxidative stress in plants often occurs in response to biotic and abiotic stresses. The reactive oxygen species that form under oxidative stress can damage numerous biomolecules, including proteins and lipids. The chloroplast, an organelle often subject to oxidative stress, contains a high proportion of linolenic and linoleic acids in its membrane. When these prevalent fatty acids undergo lipid peroxidation, a variety of short-chain carbonyls may be formed. A subset of these, α,β-unsaturated carbonyls, such as acrolein are known to cause damage to cells and tissues. In chloroplasts, this damage can threaten to disrupt to vital process of photosynthesis [PMID 18538576, 19578873, 12694595]. Therefore, several mechnisms for detoxifying these reactive carbonyl compounds are present in chloroplasts [PMID 21169366]. Glutathione-S-transferase (GST)-based modification of toxic compounds is one robust system that is supported by high levels of glutathione in the chloroplast. But, there is evidence that compounds such as acrolein reduce the rate of photosynthesis when glutathione needed for detoxification in not available to allow the function of several Calvin cycle enzymes [PMID 19578873]. The NADPH-dependent set of reactions depicted in this metabolic cluster provide another means for reducing the toxicity of reactive eletrophilic carbonyl compounds in the chloroplast [PMID 21169366, 19616008]. Similar pathways for detoxification are likely to exist in the mitochondria and cytosol, but, they will be carried out by a set of related enzymes present in those compartments [PMID 21169366]. About This Pathway Two different type of enzymatic activities that can be used to minimize the threat posed by reactive carbonyl compounds are shown in this metabolic cluster. AOR acts to reduce the the unsaturated bond on α,β-unsaturated carbonyls, leading to the production of saturated ketones and aldehydes. Although the action of this enzyme is important, it cannot detoxify the whole assortment of reactive carbonyl compounds on its own. First, it does not show strong activity against α,β-unsaturated carbonyls that have more than 5 carbons. Second, the saturated aldehydes produced by AOR can also be dangerous to the plant. Therefore, additional enzymes with over-lapping substrate specificities, namely, a chloroplastic aldo-keto reductase and chloroplastic aldehyde reductase contribute to the protection of this organelle by reducing the carbonyl groups on toxic compounds to yield the corresponding alcohols [PMID 21169366, 19616008].
